A KEGG organism pathway
Organism: Candidatus Koribacter versatilis (Prokaryotes > Bacteria > Acidobacteriota > Korobacter)
The steps and any description are KEGG's general ones. This genome's genes are matched to them by orthology.

[Reaction sequence 1 (genes listed for only part of it)]
1. D-Glyceraldehyde 3-phosphate + Pyruvate <=> 1-Deoxy-D-xylulose 5-phosphate. Reaction R05636. No gene is listed for this step.
2. 1-Deoxy-D-xylulose 5-phosphate => 2-C-Methyl-D-erythritol 4-phosphate. 2-C-Methyl-D-erythritol 4-phosphate + NADP+ <=> 1-Deoxy-D-xylulose 5-phosphate + NADPH + H+ (R05688, EC 1.1.1.267). Catalysed by 1-deoxy-D-xylulose-5-phosphate reductoisomerase: Acid345_1419.
3. 2-C-Methyl-D-erythritol 4-phosphate => 4-(Cytidine 5'-diphospho)-2-C-methyl-D-erythritol. 2-C-Methyl-D-erythritol 4-phosphate + CTP <=> 4-(Cytidine 5'-diphospho)-2-C-methyl-D-erythritol + Diphosphate (R05633, EC 2.7.7.60). Catalysed by 2-C-methyl-D-erythritol 4-phosphate cytidylyltransferase: Acid345_0188.
4. 4-(Cytidine 5'-diphospho)-2-C-methyl-D-erythritol => 2-Phospho-4-(cytidine 5'-diphospho)-2-C-methyl-D-erythritol. 4-(Cytidine 5'-diphospho)-2-C-methyl-D-erythritol + ATP <=> 2-Phospho-4-(cytidine 5'-diphospho)-2-C-methyl-D-erythritol + ADP (R05634, EC 2.7.1.148). Catalysed by 4-diphosphocytidyl-2-C-methyl-D-erythritol kinase: Acid345_4541.
5. 2-Phospho-4-(cytidine 5'-diphospho)-2-C-methyl-D-erythritol => 2-C-Methyl-D-erythritol 2,4-cyclodiphosphate. 2-Phospho-4-(cytidine 5'-diphospho)-2-C-methyl-D-erythritol <=> 2-C-Methyl-D-erythritol 2,4-cyclodiphosphate + CMP (R05637, EC 4.6.1.12). Catalysed by 2-C-methyl-D-erythritol 2,4-cyclodiphosphate synthase: Acid345_0187.
6. 2-C-Methyl-D-erythritol 2,4-cyclodiphosphate => 1-Hydroxy-2-methyl-2-butenyl 4-diphosphate. 2-C-Methyl-D-erythritol 2,4-cyclodiphosphate + 2 Reduced ferredoxin <=> 1-Hydroxy-2-methyl-2-butenyl 4-diphosphate + H2O + 2 Oxidized ferredoxin (R08689, EC 1.17.7.1). Catalysed by (E)-4-hydroxy-3-methylbut-2-enyl-diphosphate synthase: Acid345_1423. Alternatively: 1-Hydroxy-2-methyl-2-butenyl 4-diphosphate + H2O + Oxidized flavodoxin <=> 2-C-Methyl-D-erythritol 2,4-cyclodiphosphate + Reduced flavodoxin (R10859, EC 1.17.7.3). Catalysed by (E)-4-hydroxy-3-methylbut-2-enyl-diphosphate synthase: Acid345_1423.
7. 1-Hydroxy-2-methyl-2-butenyl 4-diphosphate => Isopentenyl diphosphate. 1-Hydroxy-2-methyl-2-butenyl 4-diphosphate + 2 Reduced ferredoxin + 2 H+ <=> Isopentenyl diphosphate + 2 Oxidized ferredoxin + H2O (R05884, EC 1.17.7.4). Catalysed by 4-hydroxy-3-methylbut-2-en-1-yl diphosphate reductase: Acid345_1739.
8. Isopentenyl diphosphate <=> Dimethylallyl diphosphate. Reaction R01123. No gene is listed for this step.

[Reaction sequence 2]
1. Dimethylallyl diphosphate + Isopentenyl diphosphate => Geranyl diphosphate. Dimethylallyl diphosphate + Isopentenyl diphosphate <=> Diphosphate + Geranyl diphosphate (R01658, EC 2.5.1.1). Catalysed by geranylgeranyl diphosphate synthase, type II: Acid345_3432.
2. Geranyl diphosphate + Isopentenyl diphosphate => trans,trans-Farnesyl diphosphate. Geranyl diphosphate + Isopentenyl diphosphate <=> Diphosphate + trans,trans-Farnesyl diphosphate (R02003, EC 2.5.1.10). Catalysed by geranylgeranyl diphosphate synthase, type II: Acid345_3432.
3. trans,trans-Farnesyl diphosphate + Isopentenyl diphosphate => Geranylgeranyl diphosphate. trans,trans-Farnesyl diphosphate + Isopentenyl diphosphate <=> Diphosphate + Geranylgeranyl diphosphate (R02061, EC 2.5.1.29). Catalysed by geranylgeranyl diphosphate synthase, type II: Acid345_3432.

[Further reactions]
- Acetyl-CoA <=> Acetoacetyl-CoA. 2 Acetyl-CoA <=> CoA + Acetoacetyl-CoA (R00238, EC 2.3.1.9). Catalysed by acetyl-CoA C-acetyltransferase: Acid345_3239.
- trans-Anhydromevalonate 5-phosphate => Isopentenyl phosphate. trans-Anhydromevalonate 5-phosphate <=> Isopentenyl phosphate + CO2 (R12895, EC 4.1.1.126). Catalysed by flavin prenyltransferase: Acid345_1349.
- 1-Hydroxy-2-methyl-2-butenyl 4-diphosphate => Dimethylallyl diphosphate. Dimethylallyl diphosphate + 2 Oxidized ferredoxin + H2O <=> 1-Hydroxy-2-methyl-2-butenyl 4-diphosphate + 2 Reduced ferredoxin + 2 H+ (R08210, EC 1.17.7.4). Catalysed by 4-hydroxy-3-methylbut-2-en-1-yl diphosphate reductase: Acid345_1739.
- trans,trans-Farnesyl diphosphate => di-trans,poly-cis-Undecaprenyl diphosphate. trans,trans-Farnesyl diphosphate + 8 Isopentenyl diphosphate <=> di-trans,poly-cis-Undecaprenyl diphosphate + 8 Diphosphate (R06447, EC 2.5.1.31). Catalysed by undecaprenyl diphosphate synthase: Acid345_1417, Acid345_3136.
- trans,trans-Farnesyl diphosphate => all-trans-Octaprenyl diphosphate. trans,trans-Farnesyl diphosphate + 5 Isopentenyl diphosphate <=> all-trans-Octaprenyl diphosphate + 5 Diphosphate (R09248, EC 2.5.1.90). Catalysed by octaprenyl-diphosphate synthase: Acid345_2027.

[Compounds on the reference map, across all species]
Pyruvate; Acetyl-CoA; D-Glyceraldehyde 3-phosphate; Isopentenyl diphosphate; Dimethylallyl diphosphate; Acetoacetyl-CoA; Geranyl diphosphate; Geranylgeranyl diphosphate; (S)-3-Hydroxy-3-methylglutaryl-CoA; (R)-Mevalonate; trans,trans-Farnesyl diphosphate; (R)-5-Phosphomevalonate; (2E,6E)-Farnesol; (R)-5-Diphosphomevalonate; all-trans-Hexaprenyl diphosphate; cis-1,4-Polyisoprene; 2-trans,6-trans-Farnesal; all-trans-Nonaprenyl diphosphate; all-trans-Octaprenyl diphosphate; all-trans-Heptaprenyl diphosphate; Protein C-terminal S-farnesyl-L-cysteine; di-trans,poly-cis-Undecaprenyl diphosphate; Protein C-terminal S-farnesyl-L-cysteine methyl ester; Phytyl diphosphate; ditrans,polycis-Polyprenyl diphosphate; Polyprenol; 2-C-Methyl-D-erythritol 4-phosphate; 4-(Cytidine 5'-diphospho)-2-C-methyl-D-erythritol; 2-Phospho-4-(cytidine 5'-diphospho)-2-C-methyl-D-erythritol; 1-Deoxy-D-xylulose 5-phosphate; 2-C-Methyl-D-erythritol 2,4-cyclodiphosphate; 1-Hydroxy-2-methyl-2-butenyl 4-diphosphate; Isoprene; 2-cis,6-trans-Farnesyl diphosphate; all-trans-Decaprenyl diphosphate; trans,octacis-Decaprenyl diphosphate; Farnesylcysteine; 2-cis,6-cis-Farnesyl diphosphate; tritrans,heptacis-Undecaprenyl diphosphate; trans,polycis-Polyprenyl diphosphate; S-Farnesyl protein; trans,trans-Farnesyl phosphate; Isopentenyl phosphate; (R)-Mevalonate 3-phosphate; (R)-Mevalonate 3,5-bisphosphate; trans-Anhydromevalonate 5-phosphate

This pathway is Terpenoid backbone biosynthesis - Candidatus Koribacter versatilis.
KEGG pathway aba00900
Class: Metabolism > Metabolism of terpenoids and polyketides

Terpenoids, also known as isoprenoids, are a large class of natural products consisting of isoprene (C5) units. There are two biosynthetic pathways, the mevalonate pathway and the non-mevalonate pathway or the MEP/DOXP pathway, for the terpenoid building blocks: isopentenyl diphosphate (IPP) and dimethylallyl diphosphate (DMAPP). The action of prenyltransferases then generates higher-order building blocks: geranyl diphosphate (GPP), farsenyl diphosphate (FPP), and geranylgeranyl diphosphate (GGPP), which are the precursors of monoterpenoids (C10), sesquiterpenoids (C15), and diterpenoids (C20), respectively. Condensation of these building blocks gives rise to the precursors of sterols (C30) and carotenoids (C40). The MEP/DOXP pathway is absent in higher animals and fungi, but in green plants the MEP/DOXP and mevalonate pathways co-exist in separate cellular compartments. The MEP/DOXP pathway, operating in the plastids, is responsible for the formation of essential oil monoterpenes and linalyl acetate, some sesquiterpenes, diterpenes, and carotenoids and phytol. The mevalonate pathway, operating in the cytosol, gives rise to triterpenes, sterols, and most sesquiterpenes.

[Related pathways]
- Glycolysis / Gluconeogenesis; Ubiquinone and other terpenoid-quinone biosynthesis; Cysteine and methionine metabolism; Carotenoid biosynthesis; Sesquiterpenoid and triterpenoid biosynthesis
